Vitamin B12 metabolism in Bacteroides graminisolvens DSM 19988
Subsystem of AGORA2 Bacteroides graminisolvens DSM 19988, a genome-scale metabolic model of Bacteroides graminisolvens DSM 19988, version 2.01. It holds 29 reactions and 18 genes.

reaction | equation | compartment | EC | gene rule | PMID
CBIAT: Cobinamide adenyltransferase | ATP + Cobinamide + H+ <-> Adenosyl cobinamide + triphosphate(5-) | cytosol | 2.5.1.17 | g.207058.CDS.1386 or g.207058.CDS.2940 | -
ADOCBIK: Adenosyl cobinamide kinase | Adenosyl cobinamide + ATP -> Adenosyl cobinamide phosphate + ADP + H+ | cytosol | 2.7.1.156 | g.207058.CDS.1573 or g.207058.CDS.2331 | -
ACBIPGT: Adenosyl cobinamide phosphate guanyltransferase | Adenosyl cobinamide phosphate + GTP + H+ -> Adenosine-GDP-cobinamide + Diphosphate | cytosol | 2.7.1.156 | g.207058.CDS.1573 | -
ADOCBLS: Adenosylcobalamin 5-phosphate synthase | Adenosine-GDP-cobinamide + N1-(alpha-D-ribosyl)-5,6-dimethylbenzimidazole -> Adenosylcobalamin + GMP + H+ | cytosol | 3.1.3.73 | g.207058.CDS.1624 | -
ADOCBIK2: Adenosyl cobinamide kinase (GTP) | Adenosyl cobinamide + GTP -> Adenosyl cobinamide phosphate + GDP + H+ | cytosol | 2.7.1.156 | g.207058.CDS.1573 or g.207058.CDS.2331 | -
CPPPGO2: Oxygen Independent coproporphyrinogen-III oxidase | 2 S-Adenosyl-L-methionine + Coproporphyrinogen III -> 2 CO2 + 2 5-Deoxyadenosine + 2 L-methionine + Protoporphyrinogen IX | cytosol | 1.3.99.22 | g.207058.CDS.2121 | -
CYRDAAT: cob(I)yrinic acid a,c-diamide adenosyltransferase | ATP + Cob(I)yrinate a,c diamide + H+ -> Adenosyl cobyrinate diamide + triphosphate(5-) | cytosol | 2.5.1.17 | g.207058.CDS.1386 or g.207058.CDS.2940 | -
ADCYRS: adenosylcobyric acid synthase (glutamine-hydrolysing) | Adenosyl cobyrinate diamide + 4 ATP + 4 L-glutamine + 4 H2O -> adenosyl-cobyric acid + 4 ADP + 4 L-glutamate + 4 H+ + 4 phosphate | cytosol | 6.3.5.10 | g.207058.CDS.1791 | -
ADCPS1: adenosylcobinamide-phosphate synthase | adenosyl-cobyric acid + 1-Aminopropan-2-ol + ATP -> Adenosyl cobinamide + ADP + H+ + phosphate | cytosol | 6.3.1.10 | g.207058.CDS.1002 | -
ADCPS2: adenosylcobinamide-phosphate synthase | adenosyl-cobyric acid + D-1-Aminopropan-2-ol O-phosphate + ATP -> Adenosyl cobinamide phosphate + ADP + H+ + phosphate | cytosol | 6.3.1.10 | g.207058.CDS.1002 | -
PC17M: precorrin-3B C17-methyltransferase | S-Adenosyl-L-methionine + Precorrin 3B -> S-Adenosyl-L-homocysteine + 3 H+ + Precorrin 4 | cytosol | 2.1.1.131 | g.207058.CDS.1126 | -
PC11M: precorrin-4 C11-methyltransferase | S-Adenosyl-L-methionine + Precorrin 4 -> S-Adenosyl-L-homocysteine + H+ + Precorrin 5 | cytosol | 2.1.1.133 | g.207058.CDS.1517 | -
PC20M: precorrin-2 C20-methyltransferase | S-Adenosyl-L-methionine + dihydrosirohydrochlorin -> S-Adenosyl-L-homocysteine + H+ + Precorrin 3 A | cytosol | 2.1.1.130 | g.207058.CDS.1550 | -
PC6AR: precorrin-6A reductase | H+ + NADPH + Precorrin 6A -> NADP+ + Precorrin 6B | cytosol | 1.3.1.54 | g.207058.CDS.1793 | -
PC6YM: precorrin-6Y C5,15-methyltransferase (decarboxylating) | 2 S-Adenosyl-L-methionine + Precorrin 6B -> 2 S-Adenosyl-L-homocysteine + CO2 + 2 H+ + Precorrin 8 | cytosol | 2.1.1.132 | g.207058.CDS.1004 or g.207058.CDS.1004 | -
PC8XM: precorrin-8X methylmutase | H+ + Precorrin 8 -> Hydrogenobyrinate | cytosol | 5.4.1.2 | g.207058.CDS.1126 or g.207058.CDS.1885 | -
R05224: Hydrogenobyrinate  <=> Hydrogenobyrinate a,c diamide | 2 ATP + 2 L-glutamine + H2O + Hydrogenobyrinate -> 2 ADP + 2 L-glutamate + H+ + Hydrogenobyrinate a,c diamide + Diphosphate | cytosol | 6.3.5.9, 6.3.5.11 | g.207058.CDS.1349 | -
RZ5PP: alpha-ribazole 5-phosphate phosphatase | N1-(5-Phospho-alpha-D-ribosyl)-5,6-dimethylbenzimidazole + H2O -> phosphate + N1-(alpha-D-ribosyl)-5,6-dimethylbenzimidazole | cytosol | 3.1.3.- | g.207058.CDS.1702 | -
SHCHCC2: sirohydrochlorin cobaltochelatase, irreversible | Co2+ + sirohydrochlorin -> cobalt-precorrin 2 + H+ | cytosol | 4.99.1.3 | g.207058.CDS.1099 | -
CPC2MT: precorrin-2 C20-methyltransferase | S-Adenosyl-L-methionine + cobalt-precorrin 2 -> S-Adenosyl-L-homocysteine + cobalt-precorrin 3 + H+ | cytosol | 2.1.1.130 | g.207058.CDS.1550 | -
CPC3MT: precorrin-3B C17-methyltransferase | S-Adenosyl-L-methionine + cobalt-precorrin 3 -> S-Adenosyl-L-homocysteine + cobalt-precorrin 4 | cytosol | 2.1.1.131 | g.207058.CDS.1126 | -
CPC4MT: precorrin-4 C11-methyltransferase | S-Adenosyl-L-methionine + cobalt-precorrin 4 -> S-Adenosyl-L-homocysteine + cobalt-precorrin 5 + H+ | cytosol | 2.1.1.133 | g.207058.CDS.1517 | -
CPC5MT1: Precorrin-5 C1-methyltransferase, step 1 | cobalt-precorrin 5 + H2O -> Acetaldehyde + Cobalt-precorrin-5b + H+ | cytosol | - | g.207058.CDS.1517 | -
CPC5MT2: Precorrin-5 C1-methyltransferase, step 2 | S-Adenosyl-L-methionine + Cobalt-precorrin-5b -> S-Adenosyl-L-homocysteine + cobalt-precorrin 6 | cytosol | - | g.207058.CDS.1793 | -
CPC6R: precorrin-6A reductase | cobalt-precorrin 6 + H+ + NADPH -> cobalt-dihydro-precorrin 6 + NADP+ | cytosol | 1.3.1.54 | g.207058.CDS.1793 | -
CPC6MT: precorrin-6Y C5,15-methyltransferase (decarboxylating) | 2 S-Adenosyl-L-methionine + cobalt-dihydro-precorrin 6 -> 2 S-Adenosyl-L-homocysteine + CO2 + cobalt-precorrin 8 + H+ | cytosol | 2.1.1.132 | g.207058.CDS.1004 | -
CPC8MM: precorrin-8X methylmutase | cobalt-precorrin 8 <-> Cobyrinate | cytosol | 5.4.1.2 | g.207058.CDS.1126 or g.207058.CDS.1885 | -
CYRDAS: Cob(II)yrinate a,c-diamide synthase (glutamine-hydrolysing) | 2 ATP + Cobyrinate + 2 L-glutamine + H2O -> 2 ADP + Cob(II)yrinate a,c diamide + 2 L-glutamate + H+ + Diphosphate | cytosol | 6.3.1.- | g.207058.CDS.1349 | -
THRPD: threonine-phosphate decarboxylase | H+ + L-Threonine O-3-phosphate -> D-1-Aminopropan-2-ol O-phosphate + CO2 | cytosol | 4.1.1.81 | g.207058.CDS.1162 | -

Genes: g.207058.CDS.1573, g.207058.CDS.1002, g.207058.CDS.1791, g.207058.CDS.2331, g.207058.CDS.1624, g.207058.CDS.1386, g.207058.CDS.2940, g.207058.CDS.1550, g.207058.CDS.1126, g.207058.CDS.1517, g.207058.CDS.1793, g.207058.CDS.1004, g.207058.CDS.1885, g.207058.CDS.2121, g.207058.CDS.1349, g.207058.CDS.1702, g.207058.CDS.1099, g.207058.CDS.1162